Organism: Marinobacter fuscus. Proteins placed by automatic annotation (unreviewed entries).

Sub-pathway: glutathione from L-cysteine and L-glutamate
Step 1 of 2: glutamate--cysteine ligase (EC 6.3.2.2). Genes: gshA (C7H09_03395, A0A2T1KQF5)
  L-cysteine + L-glutamate + ATP = gamma-L-glutamyl-L-cysteine + ADP + phosphate + H(+) [RHEA:13285]
Step 2 of 2: glutathione synthase (EC 6.3.2.3). Genes: gshB (C7H09_05670, A0A2T1KP99)
  gamma-L-glutamyl-L-cysteine + glycine + ATP = glutathione + ADP + phosphate + H(+) [RHEA:13557]

Pathway: glutathione biosynthesis (sulfur metabolism) in Marinobacter fuscus.
